Pathway: Glycosphingolipid biosynthesis - globo and isoglobo series - Anguilla anguilla (European eel)
KEGG pathway aang00603
Organism: Anguilla anguilla (European eel) (Eukaryotes > Animals > Fishes > other Teleostei)
Derived from the reference map by orthology, which does not show that the pathway is active here.
Class: Metabolism > Glycan biosynthesis and metabolism

Reactions
  iGb4-Cer => (Gal)2 (GalNAc)2 (Glc)1 (Cer)1. UDP-N-acetyl-D-galactosamine + iGb4-Cer <=> UDP + G02977 (R11322, EC 2.4.1.88). Catalysed by globoside alpha-N-acetylgalactosaminyltransferase: 118213113.
  Globotriaosylceramide => Lactosylceramide. H2O + Globotriaosylceramide <=> D-Galactose + Lactosylceramide (R05961, EC 3.2.1.22). Catalysed by alpha-galactosidase: gla (118223101).
  Globoside => Globotriaosylceramide. H2O + Globoside <=> N-Acetyl-D-galactosamine + Globotriaosylceramide (R05963, EC 3.2.1.52). Catalysed by hexosaminidase: hexb (118212132), 118215567, 118227057.
  (Gal)4 (GalNAc)1 (Glc)1 (GlcNAc)1 (Cer)1 => (Gal)4 (GalNAc)1 (Glc)1 (GlcNAc)1 (LFuc)1 (Cer)1. GDP-L-fucose + G00103 <=> GDP + G00104 (R05904, EC 2.4.1.152). Catalysed by 4-galactosyl-N-acetylglucosaminide 3-alpha-L-fucosyltransferase: fut9a (118220399), 118229305, 118229916, 118229917, 118229919, 118230399.
  Galactosylgloboside => Monosialylgalactosylgloboside. CMP-N-acetylneuraminate + Galactosylgloboside <=> CMP + Monosialylgalactosylgloboside (R05967, EC 2.4.3.2). Catalysed by beta-galactoside alpha-2,3-sialyltransferase (sialyltransferase 4A): 118233925; beta-galactoside alpha-2,3-sialyltransferase (sialyltransferase 4B): st3gal2 (118227270), 118233090.
  Monosialylgalactosylgloboside => V3(NeuAc)2-Gb5Cer. Monosialylgalactosylgloboside + CMP-N-acetylneuraminate <=> V3(NeuAc)2-Gb5Cer + CMP (R13175, EC 2.4.3.8). Catalysed by alpha-N-acetylneuraminate alpha-2,8-sialyltransferase (sialyltransferase 8A): st8sia1 (118219081), 118231201.
  Globoside => Forssman antigen. UDP-N-acetyl-D-galactosamine + Globoside <=> UDP + Forssman antigen (R05965, EC 2.4.1.88). Catalysed by globoside alpha-N-acetylgalactosaminyltransferase: 118213113.
